Organism: Pyrus bretschneideri
Source: PlantRegMap
Method: promoter scan with the factor's binding motif, no further support

Genes with the motif in their promoter (393):
Pbr000015.1, Pbr000137.1, Pbr000276.2, Pbr000286.1, Pbr000352.3, Pbr000504.1, Pbr000624.1, Pbr000911.1, Pbr001063.1, Pbr001246.1, Pbr001252.1, Pbr001320.1, Pbr001362.1, Pbr001423.1, Pbr001439.1, Pbr001881.1, Pbr002121.1, Pbr002135.1, Pbr002193.1, Pbr002319.1, Pbr002339.1, Pbr002357.1, Pbr002410.1, Pbr002631.1, Pbr002636.1,
Pbr002661.1, Pbr002795.1, Pbr003245.1, Pbr003247.1, Pbr003307.1, Pbr003356.1, Pbr003388.1, Pbr003600.1, Pbr003678.1, Pbr003714.1, Pbr003859.1, Pbr003949.1, Pbr004166.1, Pbr004362.1, Pbr004423.3, Pbr004739.1, Pbr004790.1, Pbr004924.1, Pbr005036.1, Pbr005104.1, Pbr005268.1, Pbr005358.1, Pbr005389.1, Pbr005529.2, Pbr005689.1,
Pbr005752.2, Pbr006056.1, Pbr006141.1, Pbr006178.1, Pbr006223.1, Pbr006570.1, Pbr006579.1, Pbr006689.1, Pbr006720.1, Pbr006878.1, Pbr006941.1, Pbr006950.1, Pbr006967.1, Pbr006984.1, Pbr007116.1, Pbr007147.1, Pbr007197.1, Pbr007208.1, Pbr007301.1, Pbr007369.1, Pbr007370.1, Pbr007491.1, Pbr007627.1, Pbr007634.1, Pbr007677.1,
Pbr007850.1, Pbr008293.1, Pbr008682.1, Pbr008797.1, Pbr008855.1, Pbr008857.1, Pbr008868.1, Pbr008910.2, Pbr009024.1, Pbr009089.1, Pbr009195.1, Pbr009275.1, Pbr009435.1, Pbr009467.1, Pbr009524.1, Pbr009528.1, Pbr009587.1, Pbr009679.1, Pbr009811.1, Pbr009832.1, Pbr009902.1, Pbr009988.1, Pbr010182.1, Pbr010713.1, Pbr010809.1,
Pbr010855.1, Pbr010875.1, Pbr010941.1, Pbr010958.1, Pbr011101.1, Pbr011405.1, Pbr011408.1, Pbr011657.1, Pbr011728.1, Pbr012049.1, Pbr012125.1, Pbr012380.1, Pbr012553.1, Pbr012649.1, Pbr012661.1, Pbr012782.1, Pbr013045.1, Pbr013076.1, Pbr013098.1, Pbr013317.1, Pbr013403.1, Pbr013453.1, Pbr013465.2, Pbr013518.1, Pbr013598.1,
Pbr013657.1, Pbr013679.1, Pbr013721.1, Pbr013736.1, Pbr013807.1, Pbr013835.1, Pbr013906.1, Pbr013972.1, Pbr014101.1, Pbr014194.1, Pbr014240.1, Pbr014436.1, Pbr014441.1, Pbr014455.1, Pbr014667.1, Pbr014807.1, Pbr014834.1, Pbr014918.1, Pbr014990.1, Pbr015146.1, Pbr015254.1, Pbr015490.1, Pbr015543.1, Pbr015561.1, Pbr015711.1,
Pbr015906.1, Pbr015929.1, Pbr015975.1, Pbr016179.1, Pbr016304.1, Pbr016318.1, Pbr016469.1, Pbr016482.1, Pbr016505.1, Pbr016575.1, Pbr016923.1, Pbr017006.1, Pbr017054.1, Pbr017199.1, Pbr017211.1, Pbr017212.1, Pbr017220.1, Pbr017264.1, Pbr017659.1, Pbr017700.1, Pbr017786.1, Pbr017828.1, Pbr017889.1, Pbr018068.1, Pbr018077.1,
Pbr018135.1, Pbr018167.1, Pbr018189.1, Pbr018309.1, Pbr018422.1, Pbr018423.1, Pbr018463.1, Pbr018718.1, Pbr018761.1, Pbr018870.1, Pbr019022.1, Pbr019030.1, Pbr019241.1, Pbr019475.1, Pbr019510.1, Pbr019714.1, Pbr019793.1, Pbr020007.1, Pbr020157.1, Pbr020161.1, Pbr020277.1, Pbr020285.1, Pbr020293.1, Pbr020357.1, Pbr020573.1,
Pbr020631.1, Pbr020913.1, Pbr021120.1, Pbr021226.1, Pbr021227.1, Pbr021264.1, Pbr021781.1, Pbr021832.2, Pbr022029.1, Pbr022075.1, Pbr022497.1, Pbr022501.1, Pbr022568.1, Pbr022742.1, Pbr022871.1, Pbr022893.1, Pbr022894.1, Pbr022919.1, Pbr023070.1, Pbr023207.1, Pbr023378.1, Pbr023407.1, Pbr023683.1, Pbr023835.1, Pbr023970.1,
Pbr024016.1, Pbr024152.1, Pbr024310.1, Pbr024366.2, Pbr024455.1, Pbr024640.1, Pbr024771.1, Pbr024794.1, Pbr024917.1, Pbr024996.1, Pbr024997.1, Pbr025027.1, Pbr025127.1, Pbr025198.1, Pbr025214.1, Pbr025241.1, Pbr025437.1, Pbr025488.1, Pbr025679.1, Pbr025738.1, Pbr025867.1, Pbr025953.1, Pbr025956.1, Pbr026036.1, Pbr026453.1,
Pbr026485.1, Pbr026742.1, Pbr026940.1, Pbr026946.1, Pbr027282.1, Pbr027422.1, Pbr027476.1, Pbr027511.1, Pbr027534.1, Pbr027731.1, Pbr027777.2, Pbr027857.1, Pbr027959.1, Pbr027964.1, Pbr027977.1, Pbr028315.1, Pbr028502.1, Pbr028751.1, Pbr028807.1, Pbr028827.1, Pbr028936.1, Pbr028990.2, Pbr029107.1, Pbr029177.1, Pbr029358.1,
Pbr029505.1, Pbr029705.1, Pbr029714.1, Pbr029925.1, Pbr029929.1, Pbr030027.1, Pbr030216.1, Pbr030380.1, Pbr030383.1, Pbr030408.1, Pbr030622.1, Pbr030680.1, Pbr030735.1, Pbr030748.1, Pbr031040.1, Pbr031099.1, Pbr031193.1, Pbr031204.1, Pbr031351.1, Pbr031493.1, Pbr031556.1, Pbr031668.1, Pbr031670.1, Pbr031783.1, Pbr031969.1,
Pbr032080.1, Pbr032169.1, Pbr032347.1, Pbr032718.1, Pbr032775.1, Pbr033122.1, Pbr033184.1, Pbr033308.1, Pbr033628.1, Pbr033661.1, Pbr033901.1, Pbr033994.1, Pbr034016.1, Pbr034146.1, Pbr034197.1, Pbr034256.1, Pbr034351.1, Pbr034425.1, Pbr034772.1, Pbr034826.1, Pbr034886.1, Pbr034910.1, Pbr035049.1, Pbr035084.1, Pbr035618.1,
Pbr035645.1, Pbr035824.2, Pbr035927.1, Pbr035949.1, Pbr036052.1, Pbr036120.1, Pbr036461.1, Pbr036775.1, Pbr036795.1, Pbr036866.1, Pbr036874.1, Pbr036934.1, Pbr037113.1, Pbr037237.1, Pbr037350.1, Pbr037364.1, Pbr037445.1, Pbr037637.1, Pbr037733.1, Pbr037886.1, Pbr037887.1, Pbr038144.1, Pbr038266.1, Pbr038807.1, Pbr038981.1,
Pbr039217.1, Pbr039229.1, Pbr039312.1, Pbr039403.4, Pbr039424.1, Pbr039483.2, Pbr039499.1, Pbr039529.1, Pbr039748.1, Pbr039773.1, Pbr039801.1, Pbr039979.1, Pbr040202.1, Pbr040228.1, Pbr040255.1, Pbr040357.1, Pbr040392.1, Pbr040577.1, Pbr040657.1, Pbr040716.4, Pbr040740.1, Pbr041174.1, Pbr041356.1, Pbr041392.1, Pbr041419.1,
Pbr041637.1, Pbr041652.1, Pbr041696.1, Pbr041825.1, Pbr041941.1, Pbr042102.1, Pbr042168.1, Pbr042224.1, Pbr042280.1, Pbr042282.1, Pbr042476.2, Pbr042651.1, Pbr042656.1, Pbr042682.1, Pbr042728.1, Pbr042733.1, Pbr042784.1, Pbr042866.1

Regulon: Pbr006687.1 targets
